MapMan bin: Cell wall organisation > hemicellulose > heteromannan > biosynthesis
Species: Asparagus officinalis
Database: MapMan bin assignment (PLAZA 5.0)
Identifier: 21.2.3.1
Parent bin: Cell wall organisation > hemicellulose > heteromannan
Child terms with annotated genes: Cell wall organisation > hemicellulose > heteromannan > biosynthesis > mannan synthase activities (9); Cell wall organisation > hemicellulose > heteromannan > biosynthesis > mannan biosynthesis accessory protein (1)

Cell wall organisation > hemicellulose > heteromannan > biosynthesis > mannan synthase activities (9):
- evm.TU.AsparagusV1_07.3534.V1.1
- evm.TU.AsparagusV1_03.22.V1.1
- evm.TU.AsparagusV1_08.133.V1.1
- evm.TU.AsparagusV1_03.23.V1.1
- evm.TU.AsparagusV1_01.707.V1.1
- evm.TU.AsparagusV1_09.17.V1.1
- evm.TU.AsparagusV1_05.1613.V1.1
- evm.TU.AsparagusV1_04.1208.V1.1
- evm.TU.AsparagusV1_07.1839.V1.1

Cell wall organisation > hemicellulose > heteromannan > biosynthesis > mannan biosynthesis accessory protein (1):
- evm.TU.AsparagusV1_05.2422.V1.1
